Organism: Tauraco erythrolophus. Proteins placed by automatic annotation (unreviewed entries).

Member: glycogen(starch) synthase (EC 2.4.1.11). Genes: N340_13001 (A0A093CXU0)
  [(1->4)-alpha-D-glucosyl](n) + UDP-alpha-D-glucose = [(1->4)-alpha-D-glucosyl](n+1) + UDP + H(+) [RHEA:18549]
Member: UTP--glucose-1-phosphate uridylyltransferase (EC 2.7.7.9). Genes: N340_14553 (A0A093CU94)
  alpha-D-glucose 1-phosphate + UTP + H(+) = UDP-alpha-D-glucose + diphosphate [RHEA:19889]

Pathway: glycogen biosynthesis (glycan biosynthesis) in Tauraco erythrolophus.
